Cysteine Metabolism in Methylomonas koyamae R 45383
Subsystem of EMBL GEMs Methylomonas koyamae R 45383, a genome-scale metabolic model of Methylomonas koyamae R 45383. It holds 12 reactions and 19 genes.
The model file names no subsystems; reactions are grouped by the subsystem or pathway that their identifiers have in BiGG, VMH, KEGG or MetaCyc, so a group may be only a fragment of its pathway.

1. Alanyl aminopeptidase (cys-gly), EC 3.4.13.18
   Cys-Gly + H2O → L-Cysteine + Glycine  (cytosol)
   Genes: WP_064026491.1 or WP_064029237.1

2. Cysteine synthase  Thiosulfate, EC 2.5.1.47, 2.5.1.49, 4.2.99.8
   O-Acetyl-L-serine + Reduced thioredoxin + Thiosulfate ⇌ Acetate + L-Cysteine + H+ + Sulfite + Oxidized thioredoxin  (cytosol)
   Genes: WP_064026603.1

3. Cysteine Desulfhydrase, EC 4.4.1.8
   L-Cysteine + H2O → Hydrogen sulfide + Ammonium + Pyruvate  (cytosol)
   Genes: WP_064028942.1 or WP_064030291.1

4. Cysteine synthase, EC 2.5.1.65
   O-Acetyl-L-serine + Hydrogen sulfide → Acetate + L-Cysteine + H+  (cytosol)
   Genes: WP_064026603.1 or WP_064027120.1 or WP_064031773.1

5. Cysteine synthase, EC 2.5.1.47, 2.5.1.65
   O-Acetyl-L-serine + Hydrogen sulfide → Acetate + L-Cysteine  (cytosol)
   Genes: WP_064026603.1

6. Sulfate adenyltransferase, EC 2.7.7.4
   ATP + GTP + H2O + Sulfate → Adenosine 5'-phosphosulfate + GDP + Phosphate + Diphosphate  (cytosol)
   Genes: WP_064027305.1

7. Adenylyl-sulfate kinase, EC 2.7.1.25
   Adenosine 5'-phosphosulfate + ATP → ADP + H+ + 3'-Phosphoadenylyl sulfate  (cytosol)
   Genes: WP_064025300.1 or WP_064026764.1 or WP_064031627.1

8. Phosphoadenylyl-sulfate reductase (thioredoxin), EC 1.8.4.8
   3'-Phosphoadenylyl sulfate + Reduced thioredoxin → 2 H+ + Adenosine 3',5'-bisphosphate + Sulfite + Oxidized thioredoxin  (cytosol)
   Genes: WP_064025458.1 or WP_064029431.1

9. 3',5'-bisphosphate nucleotidase, EC 3.1.3.7
   H2O + Adenosine 3',5'-bisphosphate → AMP + Phosphate  (cytosol)

10. Phosphoadenylyl-sulfate reductase (glutaredoxin), EC 1.8.4.8
   Glutaredoxin (reduced) + 3'-Phosphoadenylyl sulfate → Glutaredoxin (oxidized) + 2 H+ + Adenosine 3',5'-bisphosphate + Sulfite  (cytosol)
   Genes: WP_064025918.1 or WP_064029016.1

11. Serine O-acetyltransferase, EC 2.3.1.30
   Acetyl-CoA + L-Serine ⇌ O-Acetyl-L-serine + CoA  (cytosol)
   Genes: WP_064029342.1 or WP_064031295.1 or WP_064031772.1

12. O-acetyl-L-serine sulfhydrylase, EC 2.5.1.47
   O-Acetyl-L-serine + Thiosulfate → Acetate + S-Sulfo-L-cysteine  (cytosol)
   Genes: WP_064026603.1 or WP_064030352.1